# ABC transporters - Pectinophora gossypiella (pink bollworm)
KEGG pathway pgw02010
Organism: Pectinophora gossypiella (pink bollworm) (Eukaryotes > Animals > Insects > Lepidoptera)
Derived from the reference map by orthology, which does not show that the pathway is active here.
Class: Environmental Information Processing > Membrane transport

[Genes]
  126368817: phospholipid-transporting ATPase ABCA3-like [K05643]
  126368818: ATP-binding cassette sub-family
  126374288: phospholipid-transporting ATPase ABCA1-like [K05643]
  126374604: phospholipid-transporting ATPase ABCA3-like [K05643]
  126376187: cholesterol transporter ABCA5-like isoform X1 [K05648]
  126374324: mitochondrial potassium channel ATP-binding subunit isoform X1 [K05655]
  126373097: ATP-binding cassette sub-family [K05657]
  126371792: ATP-dependent translocase ABCB1-like [K05658; EC 7.6.2.2]
  126371797: ATP-dependent translocase ABCB1-like [K05658; EC 7.6.2.2]
  126375619: multidrug resistance protein homolog 49-like [K05658; EC 7.6.2.2]
  126379112: multidrug resistance protein homolog 49-like [K05658; EC 7.6.2.2]
  126379993: multidrug resistance protein homolog 49-like [K05658; EC 7.6.2.2]
  Hmt-1 (126371969): ATP-binding cassette sub-family [K05661]
  ABCB7 (126367199): iron-sulfur clusters transporter ABCB7, mitochondrial isoform X1 [K05662]
  MRP (126367983): multidrug resistance-associated protein 1 isoform X1 [K05665; EC 7.6.2.3]
